UMP biosynthesis via de novo pathway in Aspergillus tamarii

Class: Pyrimidine metabolism. Proteins placed by automatic annotation (unreviewed entries).

Sub-pathway: (S)-dihydroorotate from bicarbonate
Step 2 of 3: aspartate carbamoyltransferase (EC 2.1.3.2); carbamoyl-phosphate synthase (glutamine-hydrolyzing) (EC 6.3.5.5); carbamoyl-phosphate synthase (ammonia) (EC 6.3.4.16); glutaminase (EC 3.5.1.2). Genes: BDV40DRAFT_292622 (A0A5N6UFT9)
  carbamoyl phosphate + L-aspartate = N-carbamoyl-L-aspartate + phosphate + H(+) [RHEA:20013]
  hydrogencarbonate + L-glutamine + 2 ATP + H2O = carbamoyl phosphate + L-glutamate + 2 ADP + phosphate + 2 H(+) [RHEA:18633]
  hydrogencarbonate + NH4(+) + 2 ATP = carbamoyl phosphate + 2 ADP + phosphate + 2 H(+) [RHEA:18029]
  L-glutamine + H2O = L-glutamate + NH4(+) [RHEA:15889]

Sub-pathway: orotate from (S)-dihydroorotate (quinone route)
Step 1 of 1: dihydroorotate dehydrogenase (quinone) (EC 1.3.5.2). Genes: BDV40DRAFT_290187 (A0A5N6UP25)
  (S)-dihydroorotate + a quinone = orotate + a quinol [RHEA:30187]

Sub-pathway: UMP from orotate
Step 1 of 2: orotate phosphoribosyltransferase (EC 2.4.2.10). Genes: BDV40DRAFT_267408 (A0A5N6USX9)
  orotidine 5'-phosphate + diphosphate = orotate + 5-phospho-alpha-D-ribose 1-diphosphate [RHEA:10380]
Step 2 of 2: orotidine-5'-phosphate decarboxylase (EC 4.1.1.23). Genes: BDV40DRAFT_263710 (A0A5N6UWP0)
  orotidine 5'-phosphate + H(+) = UMP + CO2 [RHEA:11596]

Not placed at a step:
Other members. Genes: BDV40DRAFT_298989 (A0A5N6UZ07)
